Cyanoamino acid metabolism - Alicyclobacillus curvatus
KEGG pathway acur00460
Organism: Alicyclobacillus curvatus (Prokaryotes > Bacteria > Bacilli > Alicyclobacillus)
Genes are placed on KEGG's reference pathway by orthology. The organism may not use every step.
Class: Metabolism > Metabolism of other amino acids

[Reactions]
- L-Asparagine => L-Aspartate. L-Asparagine + H2O <=> L-Aspartate + Ammonia (R00485, EC 3.5.1.1). Catalysed by L-asparaginase: JZ785_13215.
- 3-Cyano-L-alanine => gamma-Glutamyl-beta-cyanoalanine. 3-Cyano-L-alanine + L-Glutamate <=> gamma-Glutamyl-beta-cyanoalanine + H2O (R03970, EC 2.3.2.2). Catalysed by gamma-glutamyltranspeptidase / glutathione hydrolase: JZ785_17575.
- 3-Aminopropiononitrile => gamma-Glutamyl-beta-aminopropiononitrile. 3-Aminopropiononitrile + L-Glutamate <=> gamma-Glutamyl-beta-aminopropiononitrile + H2O (R03971, EC 2.3.2.2). Catalysed by gamma-glutamyltranspeptidase / glutathione hydrolase: JZ785_17575.
- Dhurrin => (S)-4-Hydroxymandelonitrile. Dhurrin + H2O <=> (S)-4-Hydroxymandelonitrile + beta-D-Glucose (R10035, EC 3.2.1.21). Catalysed by beta-glucosidase: JZ785_07025; beta-glucosidase: JZ785_07035, JZ785_17470, JZ785_18905.
- Glycine <=> L-Serine. 5,10-Methylenetetrahydrofolate + Glycine + H2O <=> Tetrahydrofolate + L-Serine (R00945, EC 2.1.2.1). Catalysed by glycine hydroxymethyltransferase: JZ785_19680.
- Prunasin => Mandelonitrile. Prunasin + H2O <=> Mandelonitrile + D-Glucose (R02558, EC 3.2.1.21). Catalysed by beta-glucosidase: JZ785_07025; beta-glucosidase: JZ785_07035, JZ785_17470, JZ785_18905.
- Amygdalin => Prunasin. Prunasin + D-Glucose <=> Amygdalin + H2O (R02985, EC 3.2.1.21). Catalysed by beta-glucosidase: JZ785_07025; beta-glucosidase: JZ785_07035, JZ785_17470, JZ785_18905.
- Lotaustralin => (2R)-2-Hydroxy-2-methylbutanenitrile. Lotaustralin + H2O <=> (2R)-2-Hydroxy-2-methylbutanenitrile + beta-D-Glucose (R10039, EC 3.2.1.21). Catalysed by beta-glucosidase: JZ785_07025; beta-glucosidase: JZ785_07035, JZ785_17470, JZ785_18905.
- Linamarin => Acetone cyanohydrin. Linamarin + H2O <=> Acetone cyanohydrin + beta-D-Glucose (R10040, EC 3.2.1.21). Catalysed by beta-glucosidase: JZ785_07025; beta-glucosidase: JZ785_07035, JZ785_17470, JZ785_18905.
